# Chlorocyclohexane and chlorobenzene degradation - Streptomyces fagopyri
KEGG pathway sfy00361
Organism: Streptomyces fagopyri (Prokaryotes > Bacteria > Actinomycetota > Streptomyces)
Derived from the reference map by orthology, which does not show that the pathway is active here.
Only part of this genome's gene assignments is listed here.
Class: Metabolism > Xenobiotics biodegradation and metabolism

Reactions
2-Chloromaleylacetate => 2-Maleylacetate. 2-Chloromaleylacetate + NADH <=> 2-Maleylacetate + NAD+ + Cl- (R05355, EC 1.3.1.32). Catalysed by maleylacetate reductase: GFH48_10080.
2,5-Dichloro-4-oxohex-2-enedioate => 2-Chloro-3-oxoadipate. 2,5-Dichloro-4-oxohex-2-enedioate + 2 NADH + 2 H+ <=> 2-Chloro-3-oxoadipate + Hydrochloric acid + 2 NAD+ (R06848, EC 1.3.1.32). Catalysed by maleylacetate reductase: GFH48_10080.
2,3,5-Trichloromaleylacetate => 2,4-Dichloro-3-oxoadipate. 2,3,5-Trichloromaleylacetate + 2 NADH + 2 H+ <=> 2,4-Dichloro-3-oxoadipate + 2 NAD+ + Hydrochloric acid (R09137, EC 1.3.1.32). Catalysed by maleylacetate reductase: GFH48_10080.
2,3,5-Trichloromaleylacetate => 2,4-Dichloro-3-oxoadipate. 2,3,5-Trichloromaleylacetate + 2 NADPH + 2 H+ <=> 2,4-Dichloro-3-oxoadipate + 2 NADP+ + Hydrochloric acid (R09138, EC 1.3.1.32). Catalysed by maleylacetate reductase: GFH48_10080.
